EMBL GEMs Desulfonatronovibrio magnus AHT22: Transport, Inner Membrane
Organism: Desulfonatronovibrio magnus AHT22
94 reactions and 52 genes.
The model file names no subsystems; reactions are grouped by the subsystem or pathway that their identifiers have in BiGG, VMH, KEGG or MetaCyc, so a group may be only a fragment of its pathway.

reaction | equation | compartment | EC | gene rule | PMID
2AGPE141tipp: 2-Acyl-sn-glycero-3-phosphoethanolamine (n-C14:1) transporter via facilitated diffusion (periplasm) | 2-Acyl-sn-glycero-3-phosphoethanolamine (n-C14:1) [periplasm] => 2-Acyl-sn-glycero-3-phosphoethanolamine (n-C14:1) [cytosol] | several | - | - | -
2AGPE161tipp: 2-Acyl-sn-glycero-3-phosphoethanolamine (n-C16:1) transporter via facilitated diffusion (periplasm) | 2-Acyl-sn-glycero-3-phosphoethanolamine (n-C16:1) [periplasm] => 2-Acyl-sn-glycero-3-phosphoethanolamine (n-C16:1) [cytosol] | several | - | - | -
2AGPE181tipp: 2-Acyl-sn-glycero-3-phosphoethanolamine (n-C18:1) transporter via facilitated diffusion (periplasm) | 2-Acyl-sn-glycero-3-phosphoethanolamine (n-C18:1) [periplasm] => 2-Acyl-sn-glycero-3-phosphoethanolamine (n-C18:1) [cytosol] | several | - | - | -
3MBt2pp: H+/Isovalerate symport (periplasm) | H+ [periplasm] + 3-Methylbutanoic acid [periplasm] => H+ [cytosol] + 3-Methylbutanoic acid [cytosol] | several | - | WP_045214604.1 | -
3MBt4pp: Na+/Isovalerate symport (periplasm) | Sodium [periplasm] + 3-Methylbutanoic acid [periplasm] => Sodium [cytosol] + 3-Methylbutanoic acid [cytosol] | several | - | WP_045214604.1 | -
ACt2rpp: Acetate reversible transport via proton symport (periplasm) | Acetate [periplasm] + H+ [periplasm] <=> Acetate [cytosol] + H+ [cytosol] | several | - | WP_045214604.1 | -
ACt4pp: Na+/Acetate symport (periplasm) | Acetate [periplasm] + Sodium [periplasm] <=> Acetate [cytosol] + Sodium [cytosol] | several | - | WP_045214604.1 | -
ALAALAabcpp: D-alanyl-D-alanine (DalaDala) transport via ABC system (periplasm) | ATP [cytosol] + H2O [cytosol] + D-Alanyl-D-alanine [periplasm] => ADP [cytosol] + D-Alanyl-D-alanine [cytosol] + H+ [cytosol] + Phosphate [cytosol] | several | - | (WP_045210663.1 and WP_045211351.1 and WP_045211353.1 and WP_045212287.1 and WP_084590839.1) or (WP_045211351.1 and WP_045211353.1 and WP_045211390.1 and WP_045212287.1 and WP_084590839.1) | -
ASO3t4pp: Arsenite transporter via sodium antiport (periplasm) | Arsenite [cytosol] + Sodium [periplasm] => Sodium [cytosol] + Arsenite [periplasm] | several | - | WP_045212940.1 | -
ASPt2_2pp: Aspartate transport via proton symport (2 H) (periplasm) | L-Aspartate [periplasm] + 2 H+ [periplasm] => L-Aspartate [cytosol] + 2 H+ [cytosol] | several | - | - | -
BTOHt2rpp: Butanol transport via proton symport (periplasm) | H+ [periplasm] + Butanol [periplasm] <=> H+ [cytosol] + Butanol [cytosol] | several | - | - | -
BUTt2rpp: Butyrate transport via proton symport, reversible (periplasm) | Butyrate (n-C4:0) [periplasm] + H+ [periplasm] <=> Butyrate (n-C4:0) [cytosol] + H+ [cytosol] | several | - | WP_045214604.1 | -
BUTt4pp: Butyrate transport via sodium symport (periplasm) | Butyrate (n-C4:0) [periplasm] + Sodium [periplasm] => Butyrate (n-C4:0) [cytosol] + Sodium [cytosol] | several | - | WP_045214604.1 | -
CA2abcpp: Calcium transport via ABC system (periplasm) | ATP [cytosol] + H2O [cytosol] + Calcium [periplasm] => ADP [cytosol] + Calcium [cytosol] + H+ [cytosol] + Phosphate [cytosol] | several | 3.6.3.8 | WP_084590887.1 | -
CGLYabcpp: L-Cysteinylglycine (Cys-Gly) transport via ABC system (periplasm) | ATP [cytosol] + H2O [cytosol] + Cys-Gly [periplasm] => ADP [cytosol] + Cys-Gly [cytosol] + H+ [cytosol] + Phosphate [cytosol] | several | - | (WP_045210663.1 and WP_045211351.1 and WP_045211353.1 and WP_045212287.1 and WP_084590839.1) or (WP_045211351.1 and WP_045211353.1 and WP_045211390.1 and WP_045212287.1 and WP_084590839.1) | -
CHLt2pp: Choline transport via proton symport (periplasm) | Choline [periplasm] + H+ [periplasm] => Choline [cytosol] + H+ [cytosol] | several | - | WP_045213577.1 | -
CO2tpp: CO2 transporter via diffusion (periplasm) | CO2 [periplasm] <=> CO2 [cytosol] | several | - | none (spontaneous) | -
DALAt2pp: D-alanine transport in via proton symport (periplasm) | D-Alanine [periplasm] + H+ [periplasm] => D-Alanine [cytosol] + H+ [cytosol] | several | - | - | -
ETOHtrpp: Ethanol reversible transport via diffusion (periplasm) | Ethanol [periplasm] <=> Ethanol [cytosol] | several | - | none (spontaneous) | -
FE2Gabcpp: Iron (II) transport via ABC system (GTP) (periplasm) | GTP [cytosol] + H2O [cytosol] + Fe2+ [periplasm] => Fe2+ [cytosol] + GDP [cytosol] + H+ [cytosol] + Phosphate [cytosol] | several | - | WP_045210830.1 | -
FE3Gabcpp: Iron (III) transport via ABC system (GTP) (periplasm) | GTP [cytosol] + H2O [cytosol] + Fe3+ [periplasm] => Fe3+ [cytosol] + GDP [cytosol] + H+ [cytosol] + Phosphate [cytosol] | several | - | WP_045210830.1 | -
FEENTER2tpp: Enterochelin transport2 via ABC system periplasm | ATP [cytosol] + Enterochelin [cytosol] + H2O [cytosol] => ADP [cytosol] + H+ [cytosol] + Phosphate [cytosol] + Enterochelin [periplasm] | several | - | WP_052507287.1 | -
GLCURt2rpp: D-glucuronate transport via proton symport, reversible (periplasm) | D-Glucuronate [periplasm] + H+ [periplasm] <=> D-Glucuronate [cytosol] + H+ [cytosol] | several | - | - | -
GLNabcpp: L-glutamine transport via ABC system (periplasm) | ATP [cytosol] + H2O [cytosol] + L-Glutamine [periplasm] => ADP [cytosol] + L-Glutamine [cytosol] + H+ [cytosol] + Phosphate [cytosol] | several | 3.6.3.21 | WP_045214674.1 and WP_045214676.1 and WP_045215422.1 | -
GLUt4pp: Na+/glutamate symport (periplasm) | L-Glutamate [periplasm] + Sodium [periplasm] => L-Glutamate [cytosol] + Sodium [cytosol] | several | - | WP_045214560.1 | -
GLYC3Pt6pp: Glycerol-3-phosphate : phosphate antiporter (periplasm) | Phosphate [cytosol] + Glycerol 3-phosphate [periplasm] => Glycerol 3-phosphate [cytosol] + Phosphate [periplasm] | several | - | - | -
GLYCLTt2rpp: Glycolate transport via proton symport, reversible (periplasm) | Glycolate [periplasm] + H+ [periplasm] <=> Glycolate [cytosol] + H+ [cytosol] | several | - | WP_045213027.1 | -
GLYCtpp: Glycerol transport via channel (periplasm) | Glycerol [cytosol] <=> Glycerol [periplasm] | several | - | none (spontaneous) | -
GUAt2pp: Guanine transport in via proton symport (periplasm) | Guanine [periplasm] + H+ [periplasm] => Guanine [cytosol] + H+ [cytosol] | several | - | WP_052507367.1 | -
GUAtpp: Guanine transport via diffusion (periplasm) | Guanine [periplasm] <=> Guanine [cytosol] | several | - | WP_052507367.1 | -
H2Otpp: H2O transport via diffusion (periplasm) | H2O [periplasm] <=> H2O [cytosol] | several | - | none (spontaneous) | -
H2tpp: Hydrogen transport diffusion (periplasm) | H2 [periplasm] <=> H2 [cytosol] | several | - | none (spontaneous) | -
HEXt2rpp: Hexanoate transport via proton symport, reversible (periplasm) | H+ [periplasm] + Hexanoate (n-C6:0) [periplasm] <=> H+ [cytosol] + Hexanoate (n-C6:0) [cytosol] | several | - | - | -
HYXNtpp: Hypoxanthine transport (periplasm) | Hypoxanthine [periplasm] <=> Hypoxanthine [cytosol] | several | - | - | -
ILEabcpp: L-isoleucine transport via ABC system (periplasm) | ATP [cytosol] + H2O [cytosol] + L-Isoleucine [periplasm] => ADP [cytosol] + H+ [cytosol] + L-Isoleucine [cytosol] + Phosphate [cytosol] | several | - | (WP_045211729.1 and WP_045211730.1 and WP_045211732.1 and WP_045211783.1 and WP_045216168.1) or (WP_045211729.1 and WP_045211730.1 and WP_045211783.1 and WP_045216167.1 and WP_045216168.1) or (WP_045211729.1 and WP_045211732.1 and WP_045211783.1 and WP_045216164.1 and WP_045216168.1) or (WP_045211730.1 and WP_045211732.1 and WP_045211783.1 and WP_045216163.1 and WP_045216168.1) or (WP_045216167.1 and WP_045216397.1 and WP_045216400.1 and WP_045216402.1 and WP_045216403.1) | -
K2L4Aabcpp: KDO(2)-lipid IV A transport via ABC system (periplasm) | ATP [cytosol] + H2O [cytosol] + KDO(2)-lipid IV(A) [cytosol] => ADP [cytosol] + H+ [cytosol] + Phosphate [cytosol] + KDO(2)-lipid IV(A) [periplasm] | several | - | WP_045211930.1 or WP_045216482.1 or WP_052507287.1 | -
LEUabcpp: L-leucine transport via ABC system (periplasm) | ATP [cytosol] + H2O [cytosol] + L-Leucine [periplasm] => ADP [cytosol] + H+ [cytosol] + L-Leucine [cytosol] + Phosphate [cytosol] | several | - | (WP_045211730.1 and WP_045211732.1 and WP_045211783.1 and WP_045216168.1) or (WP_045211729.1 and WP_045211730.1 and WP_045211732.1 and WP_045211783.1 and WP_045216168.1) or (WP_045211729.1 and WP_045211730.1 and WP_045211783.1 and WP_045216167.1 and WP_045216168.1) or (WP_045211729.1 and WP_045211732.1 and WP_045211783.1 and WP_045216164.1 and WP_045216168.1) or (WP_045211730.1 and WP_045211732.1 and WP_045211783.1 and WP_045216163.1 and WP_045216168.1) or (WP_045211730.1 and WP_045211783.1 and WP_045216163.1 and WP_045216167.1 and WP_045216168.1) or (WP_045211732.1 and WP_045211783.1 and WP_045216163.1 and WP_045216164.1 and WP_045216168.1) or (WP_045216167.1 and WP_045216397.1 and WP_045216400.1 and WP_045216402.1 and WP_045216403.1) | -
MEOHtrpp: Methanol reversible transport via diffusion (periplasm) | Methanol [periplasm] <=> Methanol [cytosol] | several | - | none (spontaneous) | -
MSO3abcpp: Methanesulfonate transport via ABC system (periplasm) | ATP [cytosol] + H2O [cytosol] + Methanesulfonate [periplasm] => ADP [cytosol] + H+ [cytosol] + Methanesulfonate [cytosol] + Phosphate [cytosol] | several | - | - | -
OXFOt4pp: Oxalate:Formate antiporter (periplasm) | Formate [cytosol] + Oxalate [periplasm] <=> Oxalate [cytosol] + Formate [periplasm] | several | - | WP_045215612.1 | -
PA120abcpp: Phosphatidate transport via ABC system (n-C12:0, periplasm) | ATP [cytosol] + H2O [cytosol] + 1,2-didodecanoyl-sn-glycerol 3-phosphate [cytosol] => ADP [cytosol] + H+ [cytosol] + Phosphate [cytosol] + 1,2-didodecanoyl-sn-glycerol 3-phosphate [periplasm] | several | - | WP_045211930.1 or WP_045216482.1 or WP_052507287.1 | -
PA140abcpp: Phosphatidate transport via ABC system (n-C14:0, periplasm) | ATP [cytosol] + H2O [cytosol] + 1,2-ditetradecanoyl-sn-glycerol 3-phosphate [cytosol] => ADP [cytosol] + H+ [cytosol] + Phosphate [cytosol] + 1,2-ditetradecanoyl-sn-glycerol 3-phosphate [periplasm] | several | - | WP_045211930.1 or WP_045216482.1 or WP_052507287.1 | -
PA141abcpp: Phosphatidate transport via ABC system (n-C14:1, periplasm) | ATP [cytosol] + H2O [cytosol] + 1,2-ditetradec-7-enoyl-sn-glycerol 3-phosphate [cytosol] => ADP [cytosol] + H+ [cytosol] + Phosphate [cytosol] + 1,2-ditetradec-7-enoyl-sn-glycerol 3-phosphate [periplasm] | several | - | WP_045211930.1 or WP_045216482.1 or WP_052507287.1 | -
PA160abcpp: Phosphatidate transport via ABC system (n-C16:0, periplasm) | ATP [cytosol] + H2O [cytosol] + 1,2-dihexadecanoyl-sn-glycerol 3-phosphate [cytosol] => ADP [cytosol] + H+ [cytosol] + Phosphate [cytosol] + 1,2-dihexadecanoyl-sn-glycerol 3-phosphate [periplasm] | several | - | WP_045211930.1 or WP_045216482.1 or WP_052507287.1 | -
PA161abcpp: Phosphatidate transport via ABC system (n-C16:1, periplasm) | ATP [cytosol] + H2O [cytosol] + 1,2-dihexadec-9-enoyl-sn-glycerol 3-phosphate [cytosol] => ADP [cytosol] + H+ [cytosol] + Phosphate [cytosol] + 1,2-dihexadec-9-enoyl-sn-glycerol 3-phosphate [periplasm] | several | - | WP_045211930.1 or WP_045216482.1 or WP_052507287.1 | -
PA180abcpp: Phosphatidate transport via ABC system (n-C18:0, periplasm) | ATP [cytosol] + H2O [cytosol] + 1,2-dioctadecanoyl-sn-glycerol 3-phosphate [cytosol] => ADP [cytosol] + H+ [cytosol] + Phosphate [cytosol] + 1,2-dioctadecanoyl-sn-glycerol 3-phosphate [periplasm] | several | - | WP_045211930.1 or WP_045216482.1 or WP_052507287.1 | -
PA181abcpp: Phosphatidate transport via ABC system (n-C18:1, periplasm) | ATP [cytosol] + H2O [cytosol] + 1,2-dioctadec-11-enoyl-sn-glycerol 3-phosphate [cytosol] => ADP [cytosol] + H+ [cytosol] + Phosphate [cytosol] + 1,2-dioctadec-11-enoyl-sn-glycerol 3-phosphate [periplasm] | several | - | WP_045211930.1 or WP_045216482.1 or WP_052507287.1 | -
PE120abcpp: Phosphatidylethanolamine transport via ABC system (n-C12:0, periplasm) | ATP [cytosol] + H2O [cytosol] + Phosphatidylethanolamine (didodecanoyl, n-C12:0) [cytosol] => ADP [cytosol] + H+ [cytosol] + Phosphate [cytosol] + Phosphatidylethanolamine (didodecanoyl, n-C12:0) [periplasm] | several | - | WP_045211930.1 or WP_045216482.1 or WP_052507287.1 | -
PE140abcpp: Phosphatidylethanolamine transport via ABC system (n-C14:0, periplasm) | ATP [cytosol] + H2O [cytosol] + Phosphatidylethanolamine (ditetradecanoyl, n-C14:0) [cytosol] => ADP [cytosol] + H+ [cytosol] + Phosphate [cytosol] + Phosphatidylethanolamine (ditetradecanoyl, n-C14:0) [periplasm] | several | - | WP_045211930.1 or WP_045216482.1 or WP_052507287.1 | -
PE141abcpp: Phosphatidylethanolamine transport via ABC system (n-C14:1, periplasm) | ATP [cytosol] + H2O [cytosol] + Phosphatidylethanolamine (ditetradec-7-enoyl, n-C14:1) [cytosol] => ADP [cytosol] + H+ [cytosol] + Phosphate [cytosol] + Phosphatidylethanolamine (ditetradec-7-enoyl, n-C14:1) [periplasm] | several | - | WP_045211930.1 or WP_045216482.1 or WP_052507287.1 | -
PE160abcpp: Phosphatidylethanolamine transport via ABC system (n-C16:0, periplasm) | ATP [cytosol] + H2O [cytosol] + Phosphatidylethanolamine (dihexadecanoyl, n-C16:0) [cytosol] => ADP [cytosol] + H+ [cytosol] + Phosphate [cytosol] + Phosphatidylethanolamine (dihexadecanoyl, n-C16:0) [periplasm] | several | - | WP_045211930.1 or WP_045216482.1 or WP_052507287.1 | -
PE161abcpp: Phosphatidylethanolamine transport via ABC system (n-C16:1, periplasm) | ATP [cytosol] + H2O [cytosol] + Phosphatidylethanolamine (dihexadec-9enoyl, n-C16:1) [cytosol] => ADP [cytosol] + H+ [cytosol] + Phosphate [cytosol] + Phosphatidylethanolamine (dihexadec-9enoyl, n-C16:1) [periplasm] | several | - | WP_045211930.1 or WP_045216482.1 or WP_052507287.1 | -
PE180abcpp: Phosphatidylethanolamine transport via ABC system (n-C18:0, periplasm) | ATP [cytosol] + H2O [cytosol] + Phosphatidylethanolamine (dioctadecanoyl, n-C18:0) [cytosol] => ADP [cytosol] + H+ [cytosol] + Phosphate [cytosol] + Phosphatidylethanolamine (dioctadecanoyl, n-C18:0) [periplasm] | several | - | WP_045211930.1 or WP_045216482.1 or WP_052507287.1 | -
PE181abcpp: Phosphatidylethanolamine transport via ABC system (n-C18:1, periplasm) | ATP [cytosol] + H2O [cytosol] + Phosphatidylethanolamine (dioctadec-11-enoyl, n-C18:1) [cytosol] => ADP [cytosol] + H+ [cytosol] + Phosphate [cytosol] + Phosphatidylethanolamine (dioctadec-11-enoyl, n-C18:1) [periplasm] | several | - | WP_045211930.1 or WP_045216482.1 or WP_052507287.1 | -
PG120abcpp: Phosphatidylglycerol transport via ABC system (n-C12:0, periplasm) | ATP [cytosol] + H2O [cytosol] + Phosphatidylglycerol (didodecanoyl, n-C12:0) [cytosol] => ADP [cytosol] + H+ [cytosol] + Phosphate [cytosol] + Phosphatidylglycerol (didodecanoyl, n-C12:0) [periplasm] | several | - | WP_045211930.1 or WP_045216482.1 or WP_052507287.1 | -
PG140abcpp: Phosphatidylglycerol transport via ABC system (n-C14:0, periplasm) | ATP [cytosol] + H2O [cytosol] + Phosphatidylglycerol (ditetradecanoyl, n-C14:0) [cytosol] => ADP [cytosol] + H+ [cytosol] + Phosphate [cytosol] + Phosphatidylglycerol (ditetradecanoyl, n-C14:0) [periplasm] | several | - | WP_045211930.1 or WP_045216482.1 or WP_052507287.1 | -
PG141abcpp: Phosphatidylglycerol transport via ABC system (n-C14:1, periplasm) | ATP [cytosol] + H2O [cytosol] + Phosphatidylglycerol (ditetradec-7-enoyl, n-C14:1) [cytosol] => ADP [cytosol] + H+ [cytosol] + Phosphate [cytosol] + Phosphatidylglycerol (ditetradec-7-enoyl, n-C14:1) [periplasm] | several | - | WP_045211930.1 or WP_045216482.1 or WP_052507287.1 | -
PG160abcpp: Phosphatidylglycerol transport via ABC system (n-C16:0, periplasm) | ATP [cytosol] + H2O [cytosol] + Phosphatidylglycerol (dihexadecanoyl, n-C16:0) [cytosol] => ADP [cytosol] + H+ [cytosol] + Phosphate [cytosol] + Phosphatidylglycerol (dihexadecanoyl, n-C16:0) [periplasm] | several | - | WP_045211930.1 or WP_045216482.1 or WP_052507287.1 | -
PG161abcpp: Phosphatidylglycerol transport via ABC system (n-C16:1, periplasm) | ATP [cytosol] + H2O [cytosol] + Phosphatidylglycerol (dihexadec-9-enoyl, n-C16:1) [cytosol] => ADP [cytosol] + H+ [cytosol] + Phosphate [cytosol] + Phosphatidylglycerol (dihexadec-9-enoyl, n-C16:1) [periplasm] | several | - | WP_045211930.1 or WP_045216482.1 or WP_052507287.1 | -
PG180abcpp: Phosphatidylglycerol transport via ABC system (n-C18:0, periplasm) | ATP [cytosol] + H2O [cytosol] + Phosphatidylglycerol (dioctadecanoyl, n-C18:0) [cytosol] => ADP [cytosol] + H+ [cytosol] + Phosphate [cytosol] + Phosphatidylglycerol (dioctadecanoyl, n-C18:0) [periplasm] | several | - | WP_045211930.1 or WP_045216482.1 or WP_052507287.1 | -
PG181abcpp: Phosphatidylglycerol transport via ABC system (n-C18:1, periplasm) | ATP [cytosol] + H2O [cytosol] + Phosphatidylglycerol (dioctadec-11-enoyl, n-C18:1) [cytosol] => ADP [cytosol] + H+ [cytosol] + Phosphate [cytosol] + Phosphatidylglycerol (dioctadec-11-enoyl, n-C18:1) [periplasm] | several | - | WP_045211930.1 or WP_045216482.1 or WP_052507287.1 | -
PGP120abcpp: Phosphatidylglycerophosphate transport via ABC system (n-C12:0, periplasm) | ATP [cytosol] + H2O [cytosol] + Phosphatidylglycerophosphate (didodecanoyl, n-C12:0) [cytosol] => ADP [cytosol] + H+ [cytosol] + Phosphate [cytosol] + Phosphatidylglycerophosphate (didodecanoyl, n-C12:0) [periplasm] | several | - | WP_045211930.1 or WP_045216482.1 or WP_052507287.1 | -
PGP140abcpp: Phosphatidylglycerophosphate transport via ABC system (n-C14:0, periplasm) | ATP [cytosol] + H2O [cytosol] + Phosphatidylglycerophosphate (ditetradecanoyl, n-C14:0) [cytosol] => ADP [cytosol] + H+ [cytosol] + Phosphate [cytosol] + Phosphatidylglycerophosphate (ditetradecanoyl, n-C14:0) [periplasm] | several | - | WP_045211930.1 or WP_045216482.1 or WP_052507287.1 | -
PGP141abcpp: Phosphatidylglycerophosphate transport via ABC system (n-C14:1, periplasm) | ATP [cytosol] + H2O [cytosol] + Phosphatidylglycerophosphate (ditetradec-7-enoyl, n-C14:1) [cytosol] => ADP [cytosol] + H+ [cytosol] + Phosphate [cytosol] + Phosphatidylglycerophosphate (ditetradec-7-enoyl, n-C14:1) [periplasm] | several | - | WP_045211930.1 or WP_045216482.1 or WP_052507287.1 | -
PGP160abcpp: Phosphatidylglycerophosphate transport via ABC system (n-C16:0, periplasm) | ATP [cytosol] + H2O [cytosol] + Phosphatidylglycerophosphate (dihexadecanoyl, n-C16:0) [cytosol] => ADP [cytosol] + H+ [cytosol] + Phosphate [cytosol] + Phosphatidylglycerophosphate (dihexadecanoyl, n-C16:0) [periplasm] | several | - | WP_045211930.1 or WP_045216482.1 or WP_052507287.1 | -
PGP161abcpp: Phosphatidylglycerophosphate transport via ABC system (n-C16:1, periplasm) | ATP [cytosol] + H2O [cytosol] + Phosphatidylglycerophosphate (dihexadec-9-enoyl, n-C16:1) [cytosol] => ADP [cytosol] + H+ [cytosol] + Phosphate [cytosol] + Phosphatidylglycerophosphate (dihexadec-9-enoyl, n-C16:1) [periplasm] | several | - | WP_045211930.1 or WP_045216482.1 or WP_052507287.1 | -
PGP180abcpp: Phosphatidylglycerophosphate transport via ABC system (n-C18:0, periplasm) | ATP [cytosol] + H2O [cytosol] + Phosphatidylglycerophosphate (dioctadecanoyl, n-C18:0) [cytosol] => ADP [cytosol] + H+ [cytosol] + Phosphate [cytosol] + Phosphatidylglycerophosphate (dioctadecanoyl, n-C18:0) [periplasm] | several | - | WP_045211930.1 or WP_045216482.1 or WP_052507287.1 | -
PGP181abcpp: Phosphatidylglycerophosphate transport via ABC system (n-C18:1, periplasm) | ATP [cytosol] + H2O [cytosol] + Phosphatidylglycerophosphate (dioctadec-11-enoyl, n-C18:1) [cytosol] => ADP [cytosol] + H+ [cytosol] + Phosphate [cytosol] + Phosphatidylglycerophosphate (dioctadec-11-enoyl, n-C18:1) [periplasm] | several | - | WP_045211930.1 or WP_045216482.1 or WP_052507287.1 | -
PHEMEabcpp: Protoheme transport via ABC system (periplasm) | ATP [cytosol] + H2O [cytosol] + Protoheme [cytosol] => ADP [cytosol] + H+ [cytosol] + Phosphate [cytosol] + Protoheme [periplasm] | several | 3.6.3.41 | WP_045215407.1 and WP_045216259.1 and WP_045216260.1 | -
PIt7ipp: Phosphate transport in via three Na+ symporter (periplasm) | 3 Sodium [periplasm] + Phosphate [periplasm] => 3 Sodium [cytosol] + Phosphate [cytosol] | several | - | WP_045214608.1 | -
PPAt2pp: H+/Propionate symporter (periplasm) | H+ [periplasm] + Propionate (n-C3:0) [periplasm] => H+ [cytosol] + Propionate (n-C3:0) [cytosol] | several | - | WP_045214604.1 | -
PPAt4pp: Na+/Propionate symporter (periplasm) | Sodium [periplasm] + Propionate (n-C3:0) [periplasm] => Sodium [cytosol] + Propionate (n-C3:0) [cytosol] | several | - | WP_045214604.1 or WP_045214710.1 | -
PPOHt2pp: Propanol transport in via proton symport (periplasm) | H+ [periplasm] + 1-Propanol [periplasm] => H+ [cytosol] + 1-Propanol [cytosol] | several | - | - | -
PROt4pp: Na+/Proline-L symporter (periplasm) | Sodium [periplasm] + L-Proline [periplasm] => Sodium [cytosol] + L-Proline [cytosol] | several | - | WP_045214710.1 | -
PTRCabcpp: Putrescine transport via ABC system (periplasm) | ATP [cytosol] + H2O [cytosol] + Putrescine [periplasm] => ADP [cytosol] + H+ [cytosol] + Phosphate [cytosol] + Putrescine [cytosol] | several | 3.6.3.31 | WP_045215032.1 | -
PYRt2rpp: Pyruvate reversible transport via proton symport (periplasm) | H+ [periplasm] + Pyruvate [periplasm] <=> H+ [cytosol] + Pyruvate [cytosol] | several | - | WP_045214604.1 | -
PYRt4pp: Pyruvate transport via sodium symport | Sodium [periplasm] + Pyruvate [periplasm] => Sodium [cytosol] + Pyruvate [cytosol] | several | - | WP_045214604.1 | -
SALCHS4abcpp: Salmochelin S4 transport via ABC system periplasm | ATP [cytosol] + H2O [cytosol] + Salmochelin-S4 [cytosol] => ADP [cytosol] + H+ [cytosol] + Phosphate [cytosol] + Salmochelin-S4 [periplasm] | several | - | WP_052507287.1 | -
TOLtpp: Toluene transport via diffusion | Toluene [periplasm] <=> Toluene [cytosol] | several | - | - | -
TYRt2rpp: L-tyrosine reversible transport via proton symport (periplasm) | H+ [periplasm] + L-Tyrosine [periplasm] <=> H+ [cytosol] + L-Tyrosine [cytosol] | several | - | WP_045214561.1 | -
VALabcpp: L-valine transport via ABC system (periplasm) | ATP [cytosol] + H2O [cytosol] + L-Valine [periplasm] => ADP [cytosol] + H+ [cytosol] + Phosphate [cytosol] + L-Valine [cytosol] | several | - | (WP_045211729.1 and WP_045211730.1 and WP_045211732.1 and WP_045211783.1 and WP_045216168.1) or (WP_045211729.1 and WP_045211730.1 and WP_045211783.1 and WP_045216167.1 and WP_045216168.1) or (WP_045211729.1 and WP_045211732.1 and WP_045211783.1 and WP_045216164.1 and WP_045216168.1) or (WP_045211730.1 and WP_045211732.1 and WP_045211783.1 and WP_045216163.1 and WP_045216168.1) or (WP_045216167.1 and WP_045216397.1 and WP_045216400.1 and WP_045216402.1 and WP_045216403.1) | -
XANt2pp: Xanthine transport in via proton symport (periplasm) | H+ [periplasm] + Xanthine [periplasm] => H+ [cytosol] + Xanthine [cytosol] | several | - | WP_052507367.1 | -
XANtpp: Xanthine reversible transport (periplasm) | Xanthine [periplasm] <=> Xanthine [cytosol] | several | - | - | -
XYLUt2pp: L-xylulose transport in via proton symport (periplasm) | H+ [periplasm] + L-Xylulose [periplasm] => H+ [cytosol] + L-Xylulose [cytosol] | several | - | WP_045215766.1 and WP_045215768.1 and WP_045215876.1 | -
ASO4rt2rpp: Arsenate reversible transport via symport (periplasm) | H+ [periplasm] + Arsenate [periplasm] <=> Arsenate [cytosol] + H+ [cytosol] | several | - | - | -
ASO4t4pp: Arsenate transporter via sodium antiport (periplasm) | Arsenate [cytosol] + Sodium [periplasm] => Sodium [cytosol] + Arsenate [periplasm] | several | - | WP_045212940.1 | -
CYSabcpp: L-cysteine uptake via ABC system (periplasm) | ATP [cytosol] + H2O [cytosol] + L-Cysteine [periplasm] => ADP [cytosol] + L-Cysteine [cytosol] + H+ [cytosol] + Phosphate [cytosol] | several | 3.6.3.21 | WP_045212026.1 and WP_045212077.1 and WP_045212121.1 | -
CYStpp: L-cysteine export via facilitated transport | L-Cysteine [cytosol] => L-Cysteine [periplasm] | several | - | WP_045211380.1 | -
GTHRDabc2pp: Glutathione export via ABC system (cytoplasm to periplasm) | ATP [cytosol] + Reduced glutathione [cytosol] + H2O [cytosol] => ADP [cytosol] + H+ [cytosol] + Phosphate [cytosol] + Reduced glutathione [periplasm] | several | - | - | -
GTHRDabcpp: Reduced glutathione via ABC system (periplasm) | ATP [cytosol] + H2O [cytosol] + Reduced glutathione [periplasm] => ADP [cytosol] + Reduced glutathione [cytosol] + H+ [cytosol] + Phosphate [cytosol] | several | - | (WP_045211353.1 and WP_045211390.1 and WP_045213759.1 and WP_052507281.1) or (WP_045211353.1 and WP_045211390.1 and WP_045213759.1 and WP_084590839.1) | -
INDOLEt2pp: Indole transport via proton symport, irreversible (periplasm) | H+ [cytosol] + Indole [cytosol] => H+ [periplasm] + Indole [periplasm] | several | - | WP_084590970.1 or (WP_045213412.1 and WP_084590970.1) | -
INDOLEt2rpp: Indole transport via proton symport, reversible (periplasm) | H+ [periplasm] + Indole [periplasm] <=> H+ [cytosol] + Indole [cytosol] | several | - | - | -
THRabcpp: L-threonine transport via ABC system (periplasm) | ATP [cytosol] + H2O [cytosol] + L-Threonine [periplasm] => ADP [cytosol] + H+ [cytosol] + Phosphate [cytosol] + L-Threonine [cytosol] | several | - | (WP_045211729.1 and WP_045211730.1 and WP_045211732.1 and WP_045211783.1 and WP_045216168.1) or (WP_045211729.1 and WP_045211730.1 and WP_045211783.1 and WP_045216167.1 and WP_045216168.1) or (WP_045211729.1 and WP_045211732.1 and WP_045211783.1 and WP_045216164.1 and WP_045216168.1) or (WP_045211730.1 and WP_045211732.1 and WP_045211783.1 and WP_045216163.1 and WP_045216168.1) | -
THRt2pp: L-threonine efflux transport via proton antiport (periplasm) | L-Threonine [cytosol] + H+ [periplasm] => H+ [cytosol] + L-Threonine [periplasm] | several | - | WP_045212159.1 | -